Organism: Litorivita pollutaquae. Proteins placed by automatic annotation (unreviewed entries).

Sub-pathway: sulfite from sulfate
Step 1 of 3: sulfate adenylyltransferase (EC 2.7.7.4); adenylyl-sulfate kinase (EC 2.7.1.25). Genes: cysC (DI396_02580, A0A2V4NFQ8)
  sulfate + ATP + H(+) = adenosine 5'-phosphosulfate + diphosphate [RHEA:18133]
  adenosine 5'-phosphosulfate + ATP = 3'-phosphoadenylyl sulfate + ADP + H(+) [RHEA:24152]

Pathway: hydrogen sulfide biosynthesis (sulfur metabolism) in Litorivita pollutaquae.
